Organism: Methylocella tundrae. Proteins placed by automatic annotation (unreviewed entries).

Sub-pathway: 7,8-dihydrofolate from 2-amino-4-hydroxy-6-hydroxymethyl-7,8-dihydropteridine diphosphate and 4-aminobenzoate
Step 1 of 2: dihydropteroate synthase (EC 2.5.1.15). Genes: MPC4_70041 (A0A8B6MAY6)
  (7,8-dihydropterin-6-yl)methyl diphosphate + 4-aminobenzoate = 7,8-dihydropteroate + diphosphate [RHEA:19949]
Step 2 of 2: tetrahydrofolate synthase (EC 6.3.2.17). Genes: MPC4_50171 (A0A8B6MA23)
  (6S)-5,6,7,8-tetrahydrofolyl-(gamma-L-Glu)(n) + L-glutamate + ATP = (6S)-5,6,7,8-tetrahydrofolyl-(gamma-L-Glu)(n+1) + ADP + phosphate + H(+) [RHEA:10580]

Sub-pathway: 5,6,7,8-tetrahydrofolate from 7,8-dihydrofolate
Step 1 of 1: dihydrofolate reductase (EC 1.5.1.3). Genes: dhfrIII (MPC4_80005, A0A8B6MBP3)
  (6S)-5,6,7,8-tetrahydrofolate + NADP(+) = 7,8-dihydrofolate + NADPH + H(+) [RHEA:15009]

Not placed at a step:
Other members. Genes: folK (MPC4_70042, A0A8B6MB63)

Pathway: tetrahydrofolate biosynthesis (cofactor biosynthesis) in Methylocella tundrae.
